Molybdopterin biosynthesis in Streptomyces mangrovisoli

Class: Cofactor biosynthesis. Proteins placed by automatic annotation (unreviewed entries).

Member: molybdopterin molybdotransferase (EC 2.10.1.1). Genes: WN71_012265 (A0A1J4NZ37), WN71_001240 (A0A1J4P4K8)
  adenylyl-molybdopterin + molybdate = Mo-molybdopterin + AMP + H(+) [RHEA:35047]
Member: GTP 3',8-cyclase (EC 4.1.99.22). Genes: moaA (WN71_019960, A0A1J4NV32)
  GTP + AH2 + S-adenosyl-L-methionine = (8S)-3',8-cyclo-7,8-dihydroguanosine 5'-triphosphate + 5'-deoxyadenosine + L-methionine + A + H(+) [RHEA:49576]
Member: cyclic pyranopterin monophosphate synthase (EC 4.6.1.17). Genes: moaC (WN71_012260, A0A1J4NYN0)
  (8S)-3',8-cyclo-7,8-dihydroguanosine 5'-triphosphate = cyclic pyranopterin phosphate + diphosphate [RHEA:49580]
Other members. Genes: WN71_012255 (A0A1J4P2D2)
